2763661.3 (emmamglass/ProbioticsAndWomensHealth): Starch and sucrose metabolism
Organism: Bianquea renquensis
13 reactions and 33 genes.
The model file names no subsystems; reactions are grouped by the subsystem or pathway that their identifiers have in BiGG, VMH, KEGG or MetaCyc, so a group may be only a fragment of its pathway.
Identifiers like aarg:Aargi30884_05980 are KEGG genes, often of other species, which seem to stand in for this genome's matching genes.

reaction | equation | compartment | EC | gene rule | PMID
rxn01967_c: beta-D-Glucose 1-phosphate 1,6-phosphomutase | beta-D-Glucose 1-phosphate ⇌ beta-D-Glucose 6-phosphate | cytosol | 5.4.2.6 | aarg:Aargi30884_05980 or rbi:RB2501_08595 | -
rxn06403_c: D-Glucoside glucohydrolase | D-Glucoside + H2O ⇌ ROH + D-Glucose | cytosol | 3.2.1.21 | phe:Phep_4104 or noa:BKM31_32915 or pary:A4V02_09075 or css:Cst_c02510 or pow:IJ21_33090 or now:GBF35_11770 | -
rxn33580_c: Cellobiose Glucohydrolase | CELB + H2O ⇌ 2 beta-D-Glucose | cytosol | 3.2.1.21 | phe:Phep_4104 or noa:BKM31_32915 or pary:A4V02_09075 or css:Cst_c02510 or pow:IJ21_33090 or now:GBF35_11770 | -
rxn15098_c: Cellobiose:Phosphate Alpha-D-Glucosyltransferase | Glucose-1-phosphate + beta-D-Glucose → Phosphate + beta-Cellobiose | cytosol | 2.4.1.20 | hals:D7D81_10495 or pbd:PBOR_28850 or acel:acsn021_14370 | -
rxn32595_c: maltose glucohydrolase | Maltose + H2O ⇌ 2 ALPHA-D-GLUCOSE | cytosol | 3.2.1.20 | pmuc:ING2E5A_0905 or pet:PEIBARAKI_4706 or gwc:GWCH70_0704 or bcac:CGC64_02485 or mas:Mahau_2677 or bfb:VU15_05805 | -
rxn28256_c: R06088 | H2O + Sucrose ⇌ FRUCTOSE + ALPHA-D-GLUCOSE | cytosol | 3.2.1.20, 3.2.1.26, 3.2.1.48 | pmuc:ING2E5A_0905 or pet:PEIBARAKI_4706 or gwc:GWCH70_0704 or bcac:CGC64_02485 or mas:Mahau_2677 or bfb:VU15_05805 | -
rxn38344_c: Hexokinase | ATP + FRUCTOSE ⇌ ADP + H+ + 6-O-phosphonato-beta-D-fructofuranose | cytosol | 2.7.1.1, 2.7.1.4 | micg:GJV80_01630 or cthm:CFE_0367 or cale:FDN13_12190 | -
rxn38824_c: UDP glucuronic epimerase | UDPglucuronate ⇌ UDPgalacturonate | cytosol | 5.1.3.6 | efu:HMPREF0351_11960 | -
rxn00577_c: Sucrose:Phosphate Alpha-D-Glucosyltransferase | Phosphate + Sucrose ⇌ D-Fructose + Glucose-1-phosphate | cytosol | 2.4.1.7 | cbei:LF65_04367 | -
rxn31426_c: 1,4-alpha-D-Glucan:orthophosphate alpha-D-glucosyltransferase | Amylose + Glucose-1-phosphate ⇌ Starch + Phosphate | cytosol | 2.4.1.1 | rbp:B6259_07810 or thb:N186_05600 or cbut:ATN24_08575 or eel:EUBELI_20117 or theu:HPC62_18380 or rbp:B6259_07805 or eha:Ethha_1996 | -
rxn19776_c: Adenosine Diphosphate Glucose Pyrophosphorylase | ATP + Glucose-1-phosphate → ADPglucose + PPi | cytosol | 2.7.7.27 | capr:EQM14_05080 or capr:EQM14_05085 | -
rxn00702_c: Ctp:Alpha-D-Glucose-1-Phosphate Cytidylyltransferase | CTP + Glucose-1-phosphate ⇌ CDP-glucose + PPi | cytosol | 2.7.7.33 | esr:ES1_22720 | -
rxn32978_c: Udp-Glucuronate Decarboxylase | H+ + UDPglucuronate → UDP-xylose + CO2 | cytosol | 4.1.1.35 | rix:RO1_19920 | -